Lipid IV(A) biosynthesis in Tripterygium wilfordii

Class: Glycolipid biosynthesis. Proteins placed by automatic annotation (unreviewed entries).

Sub-pathway: lipid IV(A) from (3R)-3-hydroxytetradecanoyl-[acyl-carrier-protein] and UDP-N-acetyl-alpha-D-glucosamine
Step 2 of 6: UDP-3-O-acyl-N-acetylglucosamine deacetylase (EC 3.5.1.108). Genes: HS088_TW03G00442 (A0A7J7DUR5)
  a UDP-3-O-[(3R)-3-hydroxyacyl]-N-acetyl-alpha-D-glucosamine + H2O = a UDP-3-O-[(3R)-3-hydroxyacyl]-alpha-D-glucosamine + acetate [RHEA:67816]

Not placed at a step:
Other members. Genes: HS088_TW21G00091 (A0A7J7C1F5)
